# Fatty acid degradation - Streptomyces harbinensis
KEGG pathway shar00071
Organism: Streptomyces harbinensis (Prokaryotes > Bacteria > Actinomycetota > Streptomyces)
Derived from the reference map by orthology, which does not show that the pathway is active here.
Only part of this genome's gene assignments is listed here.
Class: Metabolism > Lipid metabolism

## beta-Oxidation (module M00087, partly present)
1. Palmitoyl-CoA => trans-Hexadec-2-enoyl-CoA. Palmitoyl-CoA + FAD <=> trans-Hexadec-2-enoyl-CoA + FADH2 (R01279, EC 1.3.8.7). Catalysed by acyl-CoA dehydrogenase: HUT13_05605.
2. trans-Hexadec-2-enoyl-CoA <=> (S)-3-Hydroxyhexadecanoyl-CoA. (S)-3-Hydroxyhexadecanoyl-CoA <=> trans-Hexadec-2-enoyl-CoA + H2O (R04738, EC 4.2.1.17). Catalysed by enoyl-CoA hydratase: HUT13_21170.
3. (S)-3-Hydroxyhexadecanoyl-CoA <=> 3-Oxopalmitoyl-CoA. Reaction R04737.
4. 3-Oxopalmitoyl-CoA <=> Tetradecanoyl-CoA + Acetyl-CoA. Tetradecanoyl-CoA + Acetyl-CoA <=> CoA + 3-Oxopalmitoyl-CoA (R03991, EC 2.3.1.16). Catalysed by acetyl-CoA acyltransferase: HUT13_23295.
5. Tetradecanoyl-CoA => trans-Tetradec-2-enoyl-CoA. Tetradecanoyl-CoA + FAD <=> trans-Tetradec-2-enoyl-CoA + FADH2 (R03990, EC 1.3.8.7). Catalysed by acyl-CoA dehydrogenase: HUT13_05605.
6. trans-Tetradec-2-enoyl-CoA <=> (S)-3-Hydroxytetradecanoyl-CoA. (S)-3-Hydroxytetradecanoyl-CoA <=> trans-Tetradec-2-enoyl-CoA + H2O (R04740, EC 4.2.1.17). Catalysed by enoyl-CoA hydratase: HUT13_21170.
7. (S)-3-Hydroxytetradecanoyl-CoA <=> 3-Oxotetradecanoyl-CoA. Reaction R04739.
8. 3-Oxotetradecanoyl-CoA <=> Lauroyl-CoA + Acetyl-CoA. Lauroyl-CoA + Acetyl-CoA <=> CoA + 3-Oxotetradecanoyl-CoA (R03858, EC 2.3.1.16). Catalysed by acetyl-CoA acyltransferase: HUT13_23295.
9. Lauroyl-CoA => 2-trans-Dodecenoyl-CoA. Lauroyl-CoA + FAD <=> 2-trans-Dodecenoyl-CoA + FADH2 (R03857, EC 1.3.8.7). Catalysed by acyl-CoA dehydrogenase: HUT13_05605.
10. 2-trans-Dodecenoyl-CoA <=> (S)-3-Hydroxydodecanoyl-CoA. (S)-3-Hydroxydodecanoyl-CoA <=> 2-trans-Dodecenoyl-CoA + H2O (R04170, EC 4.2.1.17). Catalysed by enoyl-CoA hydratase: HUT13_21170.
11. (S)-3-Hydroxydodecanoyl-CoA <=> 3-Oxododecanoyl-CoA. Reaction R04741.
12. 3-Oxododecanoyl-CoA <=> Decanoyl-CoA + Acetyl-CoA. Decanoyl-CoA + Acetyl-CoA <=> CoA + 3-Oxododecanoyl-CoA (R04742, EC 2.3.1.16). Catalysed by acetyl-CoA acyltransferase: HUT13_23295.
13. Decanoyl-CoA => trans-Dec-2-enoyl-CoA. Decanoyl-CoA + FAD <=> trans-Dec-2-enoyl-CoA + FADH2 (R04754, EC 1.3.8.7). Catalysed by acyl-CoA dehydrogenase: HUT13_05605.
14. trans-Dec-2-enoyl-CoA <=> (S)-Hydroxydecanoyl-CoA. (S)-Hydroxydecanoyl-CoA <=> trans-Dec-2-enoyl-CoA + H2O (R04744, EC 4.2.1.17). Catalysed by enoyl-CoA hydratase: HUT13_21170.
15. (S)-Hydroxydecanoyl-CoA <=> 3-Oxodecanoyl-CoA. Reaction R04743.
16. 3-Oxodecanoyl-CoA <=> Octanoyl-CoA + Acetyl-CoA. Octanoyl-CoA + Acetyl-CoA <=> CoA + 3-Oxodecanoyl-CoA (R03778, EC 2.3.1.16). Catalysed by acetyl-CoA acyltransferase: HUT13_23295.
17. Octanoyl-CoA => trans-Oct-2-enoyl-CoA. Octanoyl-CoA + FAD <=> trans-Oct-2-enoyl-CoA + FADH2 (R03777, EC 1.3.8.7). Catalysed by acyl-CoA dehydrogenase: HUT13_05605.
18. trans-Oct-2-enoyl-CoA <=> (S)-3-Hydroxyoctanoyl-CoA. (S)-3-Hydroxyoctanoyl-CoA <=> trans-Oct-2-enoyl-CoA + H2O (R04746, EC 4.2.1.17). Catalysed by enoyl-CoA hydratase: HUT13_21170.
19. (S)-3-Hydroxyoctanoyl-CoA <=> 3-Oxooctanoyl-CoA. Reaction R04745.
20. 3-Oxooctanoyl-CoA <=> Hexanoyl-CoA + Acetyl-CoA. Hexanoyl-CoA + Acetyl-CoA <=> CoA + 3-Oxooctanoyl-CoA (R04747, EC 2.3.1.16). Catalysed by acetyl-CoA acyltransferase: HUT13_23295.
21. Hexanoyl-CoA => trans-Hex-2-enoyl-CoA. Hexanoyl-CoA + FAD <=> trans-Hex-2-enoyl-CoA + FADH2 (R04751, EC 1.3.8.7). Catalysed by acyl-CoA dehydrogenase: HUT13_05605.
22. trans-Hex-2-enoyl-CoA <=> (S)-Hydroxyhexanoyl-CoA. (S)-Hydroxyhexanoyl-CoA <=> trans-Hex-2-enoyl-CoA + H2O (R04749, EC 4.2.1.17). Catalysed by enoyl-CoA hydratase: HUT13_21170.
23. (S)-Hydroxyhexanoyl-CoA <=> 3-Oxohexanoyl-CoA. Reaction R04748.
24. 3-Oxohexanoyl-CoA <=> Butanoyl-CoA + Acetyl-CoA. Acetyl-CoA + Butanoyl-CoA <=> CoA + 3-Oxohexanoyl-CoA (R01177, EC 2.3.1.16, 2.3.1.9). Catalysed by acetyl-CoA C-acetyltransferase: HUT13_11700, HUT13_20725; acetyl-CoA acyltransferase: HUT13_23295.
25. Butanoyl-CoA => Crotonoyl-CoA. Butanoyl-CoA + FAD <=> FADH2 + Crotonoyl-CoA (R01175, EC 1.3.8.7). Catalysed by acyl-CoA dehydrogenase: HUT13_05605.
26. Crotonoyl-CoA <=> (S)-3-Hydroxybutanoyl-CoA. (S)-3-Hydroxybutanoyl-CoA <=> Crotonoyl-CoA + H2O (R03026, EC 4.2.1.17). Catalysed by enoyl-CoA hydratase: HUT13_21170.
27. (S)-3-Hydroxybutanoyl-CoA <=> Acetoacetyl-CoA. Reaction R01975.
28. Acetoacetyl-CoA <=> Acetyl-CoA. 2 Acetyl-CoA <=> CoA + Acetoacetyl-CoA (R00238, EC 2.3.1.16, 2.3.1.9). Catalysed by acetyl-CoA C-acetyltransferase: HUT13_11700, HUT13_20725; acetyl-CoA acyltransferase: HUT13_23295.

## Further reactions
Hexadecanoic acid <=> Palmitoyl-CoA. ATP + Hexadecanoic acid + CoA <=> AMP + Palmitoyl-CoA + Diphosphate (R01280, EC 6.2.1.3). Catalysed by long-chain-fatty-acid---CoA ligase: HUT13_08200, HUT13_09600, HUT13_09970.
Glutaryl-CoA => Crotonoyl-CoA. Glutaryl-CoA + FAD <=> FADH2 + Crotonoyl-CoA + CO2 (R02487, EC 1.3.8.6). Catalysed by glutaryl-CoA dehydrogenase: HUT13_04305.
Primary alcohol <=> Aldehyde. Primary alcohol + NAD+ <=> Aldehyde + NADH + H+ (R00623, EC 1.1.1.1). Catalysed by alcohol dehydrogenase, propanol-preferring: HUT13_05215, HUT13_21595.
Aldehyde <=> Fatty acid. Aldehyde + NAD+ + H2O <=> Fatty acid + NADH + H+ (R00631, EC 1.2.1.3). Catalysed by aldehyde dehydrogenase (NAD+): HUT13_17735.
Oxidized rubredoxin => Reduced rubredoxin. 2 Reduced rubredoxin + NAD+ + H+ <=> 2 Oxidized rubredoxin + NADH (R02000, EC 1.18.1.3). Catalysed by 3-phenylpropionate/trans-cinnamate dioxygenase ferredoxin reductase component: HUT13_05965, HUT13_07780.

## Modules complete in this genome
beta-Oxidation, acyl-CoA synthesis (M00086)
